Organism: Ascochyta lentis. Proteins placed by automatic annotation (unreviewed entries).

Other members. Genes: EKO04_002485 (A0A8H7JAQ0), EKO04_007311 (A0A8H7MCJ4)

Pathway: protein neddylation (protein modification) in Ascochyta lentis.
